Organism: Paracidovorax wautersii. Proteins placed by automatic annotation (unreviewed entries).

Other members. Genes: opgD (SAMN04489711_102313, A0A1I2AZK6), opgG (SAMN04489711_10977, A0A1I2F408)

Pathway: osmoregulated periplasmic glucan (OPG) biosynthesis (glycan metabolism) in Paracidovorax wautersii.
